Siroheme biosynthesis in Desulfomicrobium norvegicum

Class: Porphyrin-containing compound metabolism. Proteins placed by automatic annotation (unreviewed entries).

Sub-pathway: sirohydrochlorin from precorrin-2
Step 1 of 1: precorrin-2 dehydrogenase (EC 1.3.1.76). Genes: SAMN05421830_104121 (A0A8G2C298)
  precorrin-2 + NAD(+) = sirohydrochlorin + NADH + 2 H(+) [RHEA:15613]

Not placed at a step:
Other members. Genes: SAMN05421830_101640 (A0A8G2F6U1)
